WNT ligand biogenesis and trafficking

Organism: Gallus gallus
Source: Reactome R-GGA-3238698

Inferred computationally, by protein orthology, from the curated human pathway; names of forms and residue numbers follow that pathway's proteins.

References, PMID: 16678096, 22796206, 17108000, 22983114, 16678095, 21725318, 23256519, 21554866, 21768372, 22653731, 17141155, 23260141, 19837038, 22952392

Part of: Signaling by WNT

Steps in order:

Step 1. WNT ligands traffic to the Golgi
Equation: palmitoleyl-N-glycosylated WNTs [endoplasmic reticulum lumen] -> palmitoleyl-N-glycosylated WNTs [Golgi lumen]
Where:
  palmitoleyl-N-glycosylated WNTs = any of N4GlycoAsn-PalmS WNT3, N4GlycoAsn-PalmS WNT3A, N4GlycoAsn-PalmS WNT4, N4GlycoAsn-PalmS WNT5A(36-380), N4GlycoAsn-PalmS WNT5B, N4GlycoAsn-PalmS WNT6, N4GlycoAsn-PalmS WNT7A, N4GlycoAsn-PalmS WNT7B, N4GlycoAsn-PalmS WNT2, N4GlycoAsn-PalmS WNT2B(1-391), N4GlycoAsn-PalmS WNT8A, N4GlycoAsn-PalmS WNT8B, N4GlycoAsn-PalmS WNT9A, N4GlycoAsn-PalmS WNT9B, N4GlycoAsn-PalmS WNT10A, N4GlycoAsn-PalmS WNT11, N4GlycoAsn-PalmS WNT16
  N4GlycoAsn-PalmS WNT3: with N4-glycosyl-L-asparagine, O-palmitoleyl-L-serine at 212
  N4GlycoAsn-PalmS WNT3A: with N4-glycosyl-L-asparagine, O-palmitoleyl-L-serine at 209
  N4GlycoAsn-PalmS WNT4: with N4-glycosyl-L-asparagine, O-palmitoleyl-L-serine at 212
  N4GlycoAsn-PalmS WNT5A(36-380): with N4-glycosyl-L-asparagine, O-palmitoleyl-L-serine at 244
  N4GlycoAsn-PalmS WNT5B: with N4-glycosyl-L-asparagine, O-palmitoleyl-L-serine at 223
  N4GlycoAsn-PalmS WNT6: with N4-glycosyl-L-asparagine, O-palmitoleyl-L-serine at 228
  N4GlycoAsn-PalmS WNT7A: with N4-glycosyl-L-asparagine, O-palmitoleyl-L-serine at 206
  N4GlycoAsn-PalmS WNT7B: with N4-glycosyl-L-asparagine, O-palmitoleyl-L-serine at 206
  N4GlycoAsn-PalmS WNT2: with N4-glycosyl-L-asparagine, O-palmitoleyl-L-serine at 212
  N4GlycoAsn-PalmS WNT2B(1-391): with N4-glycosyl-L-asparagine, O-palmitoleyl-L-serine at 243
  N4GlycoAsn-PalmS WNT8A: with N4-glycosyl-L-asparagine, O-palmitoleyl-L-serine at 186
  N4GlycoAsn-PalmS WNT8B: with N4-glycosyl-L-asparagine, O-palmitoleyl-L-serine at 186
  N4GlycoAsn-PalmS WNT9A: with N4-glycosyl-L-asparagine, O-palmitoleyl-L-serine at 221
  N4GlycoAsn-PalmS WNT9B: with N4-glycosyl-L-asparagine, O-palmitoleyl-L-serine at 216
  N4GlycoAsn-PalmS WNT10A: with N4-glycosyl-L-asparagine, O-palmitoleyl-L-serine at 268
  N4GlycoAsn-PalmS WNT11: with N4-glycosyl-L-asparagine, O-palmitoleyl-L-serine at 215
  N4GlycoAsn-PalmS WNT16: with N4-glycosyl-L-asparagine, O-palmitoleyl-L-serine at 227
References, PMID: 22094272, 11031247, 22094269, 20533886, 21886182, 19566487
Followed by: step 2

Step 2. WLS binds WNT ligands in the Golgi
Equation: WLS [Golgi membrane] + palmitoleyl-N-glycosylated WNTs [Golgi lumen] -> WLS:WNT [Golgi membrane]
Where:
  WLS:WNT = complex of WLS, palmitoleyl-N-glycosylated WNTs
References, PMID: 16678096, 17108000, 20826466, 22108505, 16678095
Followed by: step 3

Step 3. WNT ligands traffic to the plasma membrane
Equation: WLS:WNT [Golgi membrane] -> WLS:WNT [plasma membrane]
References, PMID: 16678096, 17108000, 16678095
Followed by: step 4, step 9

Step 4. secretion of WNT ligands
Equation: WLS:WNT [plasma membrane] -> WLS [plasma membrane] + WNTs [extracellular region]
Where:
  WNTs = any of N4GlycoAsn-PalmS WNT10A, N4GlycoAsn-PalmS WNT11, N4GlycoAsn-PalmS WNT16, N4GlycoAsn-PalmS WNT2, N4GlycoAsn-PalmS WNT3, N4GlycoAsn-PalmS WNT3A, N4GlycoAsn-PalmS WNT4, N4GlycoAsn-PalmS WNT5B, N4GlycoAsn-PalmS WNT6, N4GlycoAsn-PalmS WNT7A, N4GlycoAsn-PalmS WNT7B, N4GlycoAsn-PalmS WNT8A, N4GlycoAsn-PalmS WNT8B, N4GlycoAsn-PalmS WNT9A, N4GlycoAsn-PalmS WNT9B, N4GlycoAsn-PalmS WNT2B(1-391), N4GlycoAsn-PalmS WNT5A(36-380)
References, PMID: 20477987, 20826466, 16364628
Followed by: step 5
Leads on, in another pathway, to: WNT5A binds FZD4 (in WNT5A-dependent internalization of FZD4); WNT5A binds FZD and ROR receptors (in WNT5A-dependent internalization of FZD2, FZD5 and ROR2); WNT5A binding to FZD promotes PRICKLE1 degradation (in Asymmetric localization of PCP proteins); Canonical WNT signaling through the atypical receptor RYK (in TCF dependent signaling in response to WNT)

Step 5. WLS is endocytosed to the early endosome
Equation: WLS [plasma membrane] -> WLS [early endosome membrane]
References, PMID: 18160348, 22027831, 18193032, 18160347
Followed by: step 6

Step 6. Retromer associates with WLS
Equation: SNX3 (RCJMB04_28m8) [cytosol] + VPS35:VPS29:VPS26 [cytosol] + WLS [early endosome membrane] -> WLS:retromer [early endosome membrane]
Where:
  VPS35:VPS29:VPS26 = complex of Homologues of VPS29, VPS26A, VPS35
  Homologues of VPS29 = any of VPS29, VPS29L
  WLS:retromer = complex of SNX3 (RCJMB04_28m8), VPS35:VPS29:VPS26, WLS
References, PMID: 22041890, 18160348, 18193037, 23148298, 21725319, 16645052, 21725318, 11433298, 11231171, 18193032
Followed by: step 7

Step 7. Retromer recycles WLS to the Golgi
Equation: WLS:retromer [early endosome membrane] -> WLS:retromer [Golgi membrane]
References, PMID: 22952392, 21725318
Followed by: step 8

Step 8. WLS dissociates from retromer
Equation: WLS:retromer [Golgi membrane] -> SNX3 (RCJMB04_28m8) [cytosol] + WLS [Golgi membrane] + VPS35:VPS29:VPS26 [cytosol]
References, PMID: 22952392, 21725318

Step 9. WLS:WNT complex is internalized for maturation into exosomes
Equation: WLS:WNT [plasma membrane] -> WLS:WNT [multivesicular body, internal vesicle]
References, PMID: 22983114, 23260141, 19442504, 19837038
Followed by: step 10

Step 10. WNTs are secreted in exosomes
Equation: WLS:WNT [multivesicular body, internal vesicle] -> WLS:WNT [extracellular exosome]
References, PMID: 22983114, 19837038

Participating genes (23): RCJMB04_28m8, VPS26A, VPS29, VPS29L, VPS35, WLS, WNT11, WNT16, WNT2, WNT2B, WNT3A, WNT4, WNT5A, WNT5B, WNT6, WNT7A, WNT7B, WNT8A, WNT8B, WNT9B, WNT9a, Wnt10a, Wnt3